Coenzyme A biosynthesis in Arthrobacter oryzae

Class: Cofactor biosynthesis. Proteins placed by automatic annotation (unreviewed entries).

Sub-pathway: CoA from (R)-pantothenate
Step 1 of 5: pantothenate kinase (EC 2.7.1.33). Genes: coaA (D7003_09985, A0A3N0BZ72)
  (R)-pantothenate + ATP = (R)-4'-phosphopantothenate + ADP + H(+) [RHEA:16373]
Step 3 of 5: phosphopantothenoylcysteine decarboxylase (EC 4.1.1.36); phosphopantothenate--cysteine ligase (CTP) (EC 6.3.2.5). Genes: coaBC (D7003_07110, A0A3N0C5B8)
  N-[(R)-4-phosphopantothenoyl]-L-cysteine + H(+) = (R)-4'-phosphopantetheine + CO2 [RHEA:16793]
  (R)-4'-phosphopantothenate + L-cysteine + CTP = N-[(R)-4-phosphopantothenoyl]-L-cysteine + CMP + diphosphate + H(+) [RHEA:19397]
Step 4 of 5: pantetheine-phosphate adenylyltransferase (EC 2.7.7.3). Genes: coaD (D7003_08360, A0A3N0C2N8)
  (R)-4'-phosphopantetheine + ATP + H(+) = 3'-dephospho-CoA + diphosphate [RHEA:19801]
Step 5 of 5: dephospho-CoA kinase (EC 2.7.1.24). Genes: coaE (D7003_03850, A0A3N0C694)
  3'-dephospho-CoA + ATP = ADP + CoA + H(+) [RHEA:18245]
